One subsystem of EMBL GEMs Lachnoclostridium phocaeense Marseille P3177, a genome-scale metabolic model of Lachnoclostridium phocaeense Marseille P3177: 21 reactions and 34 genes.
The model file names no subsystems; reactions are grouped by the subsystem or pathway that their identifiers have in BiGG, VMH, KEGG or MetaCyc, so a group may be only a fragment of its pathway.

1. Alcohol dehydrogenase (ethanol, NADP), EC 1.1.1.1, 1.1.1.184, 1.1.1.2
   Ethanol + NADP+ <=> Acetaldehyde + H+ + NADPH  (cytosol)
   Genes: WP_076778357.1

2. Enolase, EC 4.2.1.11
   D-Glycerate 2-phosphate <=> H2O + Phosphoenolpyruvate  (cytosol)
   Genes: WP_076776835.1 or WP_081957983.1

3. Pyruvate kinase, EC 2.7.1.40
   ADP + H+ + Phosphoenolpyruvate => ATP + Pyruvate  (cytosol)
   Genes: WP_076780809.1

4. L-lactate dehydrogenase, EC 1.1.1.27
   L-Lactate + NAD+ <=> H+ + NADH + Pyruvate  (cytosol)
   Genes: WP_076777567.1

5. Glucose 6 phosphate isomerase, EC 5.3.1.9
   Beta D glucose 6 phosphate <=> D-Fructose 6-phosphate  (cytosol)

6. Phosphofructokinase, EC 2.7.1.11
   ATP + D-Fructose 6-phosphate => ADP + D-Fructose 1,6-bisphosphate + H+  (cytosol)
   Genes: WP_076779416.1 or WP_076779627.1

7. Fructose-bisphosphate aldolase, EC 4.1.2.13
   D-Fructose 1,6-bisphosphate <=> Dihydroxyacetone phosphate + Glyceraldehyde 3-phosphate  (cytosol)
   Genes: WP_033124686.1 or WP_033124688.1 or WP_076780485.1

8. Triose-phosphate isomerase, EC 5.3.1.1
   Dihydroxyacetone phosphate <=> Glyceraldehyde 3-phosphate  (cytosol)
   Genes: WP_033124586.1 or WP_076780350.1

9. Glyceraldehyde-3-phosphate dehydrogenase, EC 1.2.1.59
   Glyceraldehyde 3-phosphate + NAD+ + Phosphate <=> 3-Phospho-D-glyceroyl phosphate + H+ + NADH  (cytosol)
   Genes: WP_076777275.1

10. Phosphoglycerate kinase, EC 2.7.2.3
   3-Phospho-D-glycerate + ATP <=> 3-Phospho-D-glyceroyl phosphate + ADP  (cytosol)
   Genes: WP_076777276.1 or WP_076780350.1

11. Fructose-bisphosphatase, EC 3.1.3.11
   D-Fructose 1,6-bisphosphate + H2O => D-Fructose 6-phosphate + Phosphate  (cytosol)
   Genes: WP_076776613.1

12. Glucose-6-phosphate isomerase, EC 5.3.1.9
   D-Glucose 6-phosphate <=> D-Fructose 6-phosphate  (cytosol)
   Genes: WP_076780020.1

13. Phosphoglycerate mutase, EC 5.4.2.12
   D-Glycerate 2-phosphate <=> 3-Phospho-D-glycerate  (cytosol)
   Genes: WP_076776626.1 or WP_076777240.1 or WP_076778591.1 or WP_076780519.1 or WP_076780807.1

14. Glucose-6-phosphate phosphatase, EC 3.1.3.9
   D-Glucose 6-phosphate + H2O => D-Glucose + Phosphate  (cytosol)
   Genes: WP_076779451.1

15. Hexokinase (D-glucose:ATP), EC 2.7.1.2
   ATP + D-Glucose => ADP + D-Glucose 6-phosphate + H+  (cytosol)
   Genes: WP_076776591.1

16. 1,4-alpha-glucan branching enzyme (glycogen -> bglycogen), EC 2.4.1.18
   Glycogen => Branching glycogen  (cytosol)
   Genes: WP_076776671.1 or WP_076779664.1

17. Glycogen phosphorylase, EC 2.4.1.1
   Branching glycogen + Phosphate => D-Glucose 1-phosphate  (cytosol)
   Genes: WP_076777978.1 or WP_076779958.1

18. Glucose-1-phosphate adenylyltransferase, EC 2.7.7.27
   ATP + D-Glucose 1-phosphate + H+ => ADPglucose + Diphosphate  (cytosol)
   Genes: WP_076779633.1 or WP_076780178.1 or WP_076780180.1

19. Glycogen synthase (ADPGlc), EC 2.4.1.21
   ADPglucose => ADP + Glycogen + H+  (cytosol)
   Genes: WP_076776428.1 or WP_076777479.1

20. Glycogen phosphorylase
   Glycogen + Phosphate => D-Glucose 1-phosphate  (cytosol)
   Genes: WP_076777978.1 or WP_076777979.1 or WP_076779664.1 or WP_076779958.1

21. Glycogen debranching enzyme (bglycogen -> glycogen), EC 2.4.1.18
   Branching glycogen => Glycogen  (cytosol)
   Genes: WP_076777237.1

Genes: WP_076778357.1, WP_076776835.1, WP_081957983.1, WP_033124686.1, WP_033124688.1, WP_076780485.1, WP_076776613.1, WP_076779451.1, WP_076777275.1, WP_076776671.1, WP_076779664.1, WP_076777978.1, WP_076777979.1, WP_076779958.1, WP_076776428.1, WP_076777479.1, WP_076777237.1, WP_076779633.1, WP_076780178.1, WP_076780180.1, WP_076776591.1, WP_076777567.1, WP_076779416.1, WP_076779627.1, WP_076780020.1, WP_076777276.1, WP_076780350.1, WP_076776626.1, WP_076777240.1, WP_076778591.1, WP_076780519.1, WP_076780807.1, WP_076780809.1, WP_033124586.1

Subsystem: Glycolysis / Gluconeogenesis